Clusters of the STRING functional association network
Organism: Nicotiana tabacum

Mixed, incl. Ras GTPase-activating protein-binding protein, and Translation initiation factor 2A: LOC107761857, LOC107762936, LOC107764857, LOC107766528, LOC107774881, LOC107775849, LOC107777366, LOC107777572, LOC107781059, LOC107782916, LOC107783662, LOC107786510, LOC107787228, LOC107788279, LOC107788677, LOC107789259, LOC107792292, LOC107794752, LOC107799286, LOC107808171, LOC107809428, LOC107812853, LOC107813125, LOC107813212, LOC107816753, LOC107816819, LOC107819466, LOC107828552, LOC107828985, LOC107829551, LOC107830249, LOC107830813
Ras GTPase-activating protein-binding protein, and Nucleic acid binding protein NABP: LOC107761857, LOC107762936, LOC107764857, LOC107766528, LOC107774881, LOC107775849, LOC107777366, LOC107777572, LOC107781059, LOC107783662, LOC107787228, LOC107788279, LOC107788677, LOC107792292, LOC107794752, LOC107799286, LOC107808171, LOC107809428, LOC107813212, LOC107828985, LOC107829551, LOC107830813
Ras GTPase-activating protein-binding protein, and Ubiquitin carboxyl-terminal hydrolase: LOC107764857, LOC107766528, LOC107774881, LOC107777366, LOC107781059, LOC107783662, LOC107788279, LOC107788677, LOC107792292, LOC107794752, LOC107799286, LOC107808171, LOC107809428, LOC107813212, LOC107829551, LOC107830813
Ras GTPase-activating protein-binding protein, and Ubiquitin carboxyl-terminal hydrolase: LOC107777366, LOC107781059, LOC107783662, LOC107788279, LOC107788677, LOC107794752, LOC107799286, LOC107808171, LOC107809428, LOC107829551, LOC107830813
Ras GTPase-activating protein-binding protein, and Ubiquitin carboxyl-terminal hydrolase: LOC107788279, LOC107788677, LOC107799286, LOC107808171, LOC107830813
Translation initiation factor 2A: LOC107782916, LOC107812853, LOC107813125, LOC107819466, LOC107830249
Mixed, incl. Pumilio homology domain, and Protein FAM210A/B-like: LOC107762074, LOC107764538, LOC107768470, LOC107768514, LOC107771741, LOC107784945, LOC107786023, LOC107787063, LOC107793448, LOC107794520, LOC107803330, LOC107803666, LOC107805685, LOC107812715, LOC107819445, LOC107827427, LOC107830753, CRK1
Nucleic acid binding NABP, and Protein FAM210A/B-like: LOC107762074, LOC107768470, LOC107768514, LOC107771741, LOC107784945, LOC107794520, LOC107803330, LOC107803666, LOC107819445, LOC107830753
S-adenosyl-L-methionine transport, and Nucleic acid binding NABP: LOC107762074, LOC107768514, LOC107784945, LOC107803666, LOC107830753
Mixed, incl. MKRN-like, and RNA-binding protein ZFP36-like: LOC107762394, LOC107790545, LOC107791850, LOC107794489, LOC107803521, LOC107804698, LOC107805049, LOC107814816, LOC107817894, LOC107820727, LOC107823600, LOC107826232
MKRN-like, and Zinc finger: LOC107762394, LOC107794489, LOC107803521, LOC107814816, LOC107820727, LOC107826232
RNA-binding protein ZFP36-like, and Nucleosomal DNA binding: LOC107790545, LOC107791850, LOC107804698, LOC107805049, LOC107817894, LOC107823600
DNA replication origin binding, and MCM OB domain: LOC107760451, LOC107764231, LOC107768339, LOC107772839, LOC107774433, LOC107774668, LOC107775913, LOC107776001, LOC107777381, LOC107779344, LOC107780802, LOC107782486, LOC107782873, LOC107783151, LOC107784237, LOC107784473, LOC107787095, LOC107787793, LOC107788161, LOC107788817, LOC107789612, LOC107789816, LOC107789875, LOC107791387, LOC107794129, LOC107795484, LOC107795499, LOC107795768, LOC107799111, LOC107799705, LOC107800430, LOC107801959, LOC107802900, LOC107803149, LOC107804766, LOC107805042, LOC107805236, LOC107805416, LOC107805831, LOC107805945, LOC107808167, LOC107809180, LOC107809403, LOC107809404, LOC107811243, LOC107813320, LOC107816422, LOC107818438, LOC107819504, LOC107819758, LOC107820754, LOC107821305, LOC107821960, LOC107822898, LOC107829689, LOC107832355
DNA replication origin binding, and MCM OB domain: LOC107760451, LOC107764231, LOC107768339, LOC107772839, LOC107774433, LOC107774668, LOC107775913, LOC107777381, LOC107779344, LOC107780802, LOC107782486, LOC107782873, LOC107783151, LOC107784237, LOC107784473, LOC107787095, LOC107787793, LOC107788161, LOC107788817, LOC107789612, LOC107789816, LOC107789875, LOC107794129, LOC107795484, LOC107795499, LOC107795768, LOC107799111, LOC107799705, LOC107800430, LOC107801959, LOC107803149, LOC107804766, LOC107805042, LOC107805416, LOC107805831, LOC107805945, LOC107808167, LOC107809180, LOC107809403, LOC107809404, LOC107811243, LOC107813320, LOC107816422, LOC107818438, LOC107819504, LOC107819758, LOC107821305, LOC107821960, LOC107822898, LOC107829689, LOC107832355
DNA replication origin binding, and MCM OB domain: LOC107764231, LOC107768339, LOC107772839, LOC107774433, LOC107774668, LOC107777381, LOC107779344, LOC107780802, LOC107782486, LOC107782873, LOC107783151, LOC107784237, LOC107784473, LOC107787095, LOC107787793, LOC107788161, LOC107788817, LOC107789612, LOC107789816, LOC107789875, LOC107794129, LOC107795484, LOC107795499, LOC107795768, LOC107799111, LOC107799705, LOC107800430, LOC107801959, LOC107803149, LOC107804766, LOC107805042, LOC107805416, LOC107805831, LOC107805945, LOC107808167, LOC107809180, LOC107811243, LOC107813320, LOC107816422, LOC107818438, LOC107819504, LOC107819758, LOC107821305, LOC107821960, LOC107822898, LOC107829689
DNA replication initiation, and Origin recognition complex: LOC107764231, LOC107772839, LOC107774433, LOC107774668, LOC107777381, LOC107779344, LOC107780802, LOC107782486, LOC107783151, LOC107784237, LOC107784473, LOC107787095, LOC107787793, LOC107788161, LOC107788817, LOC107789612, LOC107789816, LOC107789875, LOC107794129, LOC107795484, LOC107795499, LOC107795768, LOC107799111, LOC107799705, LOC107800430, LOC107801959, LOC107803149, LOC107804766, LOC107805042, LOC107805416, LOC107805831, LOC107808167, LOC107809180, LOC107811243, LOC107813320, LOC107816422, LOC107818438, LOC107819504, LOC107819758, LOC107822898
MCM OB domain, and CDC6 association with the ORC:origin complex: LOC107764231, LOC107774433, LOC107774668, LOC107777381, LOC107779344, LOC107782486, LOC107783151, LOC107784237, LOC107788161, LOC107788817, LOC107789612, LOC107795484, LOC107795499, LOC107795768, LOC107799705, LOC107801959, LOC107803149, LOC107804766, LOC107805042, LOC107805831, LOC107808167, LOC107811243, LOC107813320, LOC107816422, LOC107818438, LOC107819504, LOC107822898
Origin recognition complex, and MCM N-terminal domain: LOC107774433, LOC107774668, LOC107777381, LOC107779344, LOC107782486, LOC107783151, LOC107784237, LOC107788817, LOC107795484, LOC107795768, LOC107803149, LOC107808167, LOC107811243, LOC107813320, LOC107816422, LOC107819504
MCM N-terminal domain, and AAA lid domain: LOC107774433, LOC107774668, LOC107782486, LOC107783151, LOC107784237, LOC107795484, LOC107808167, LOC107813320, LOC107816422, LOC107819504
MCM N-terminal domain: LOC107774668, LOC107783151, LOC107784237, LOC107795484, LOC107816422
Origin recognition complex: LOC107777381, LOC107779344, LOC107788817, LOC107795768, LOC107811243
MCM domain, and AAA lid domain: LOC107764231, LOC107788161, LOC107789612, LOC107795499, LOC107799705, LOC107804766, LOC107805042, LOC107805831, LOC107818438, LOC107822898
MCM domain: LOC107788161, LOC107795499, LOC107799705, LOC107804766, LOC107805042
Origin recognition complex: LOC107784473, LOC107787095, LOC107789816, LOC107789875, LOC107800430
Mixed, incl. Integral membrane protein TerC, and Minichromosome maintenance protein 10: LOC107768339, LOC107782873, LOC107805945, LOC107821305, LOC107821960
GINS complex, and Replication fork arrest: LOC107760069, LOC107763347, LOC107768398, LOC107771366, LOC107775585, LOC107780880, LOC107788344, LOC107791149, LOC107792848, LOC107805638, LOC107810098, LOC107811783, LOC107814793, LOC107820400, LOC107820701, LOC107821293, LOC107822712, LOC107828148
GINS complex, and Replication fork arrest: LOC107768398, LOC107780880, LOC107788344, LOC107814793, LOC107820701, LOC107822712, LOC107828148
GINS complex protein, and Replication fork arrest: LOC107771366, LOC107791149, LOC107792848, LOC107805638, LOC107810098, LOC107820400, LOC107821293
Mixed, incl. FATC domain, and Piezo non-specific cation channel, R-Ras-binding domain: LOC107786402, LOC107786780, LOC107789428, LOC107796340, LOC107798442, LOC107805628, LOC107808144, LOC107808306, LOC107818747, LOC107831232, LOC107831674
Mixed, incl. Arsenate reductase activity, and FAT domain: LOC107789428, LOC107796340, LOC107798442, LOC107805628, LOC107831674
DNA replication factor C complex, and Ctf18 RFC-like complex: LOC107760689, LOC107761191, LOC107763539, LOC107766416, LOC107767254, LOC107768321, LOC107768618, LOC107768974, LOC107778615, LOC107779141, LOC107780164, LOC107782349, LOC107783617, LOC107784098, LOC107786286, LOC107786489, LOC107788834, LOC107789168, LOC107789591, LOC107791920, LOC107796756, LOC107796907, LOC107796906, LOC107797733, LOC107798041, LOC107799881, LOC107802759, LOC107805275, LOC107806587, LOC107807661, LOC107809928, LOC107814091, LOC107819846, LOC107820177, LOC107820319, LOC107822500, LOC107830832, LOC107830876, LOC107832126, PCNA
DNA replication factor C complex, and Ctf18 RFC-like complex: LOC107760689, LOC107761191, LOC107763539, LOC107766416, LOC107767254, LOC107768618, LOC107778615, LOC107779141, LOC107780164, LOC107783617, LOC107784098, LOC107786489, LOC107789591, LOC107791920, LOC107796756, LOC107796907, LOC107797733, LOC107802759, LOC107809928, LOC107814091, LOC107820177, LOC107820319, LOC107822500, LOC107830832, LOC107832126, PCNA
DNA polymerase III, clamp loader complex, gamma/delta/delta subunit, C-terminal, and Ctf18 RFC-like complex: LOC107760689, LOC107761191, LOC107763539, LOC107768618, LOC107778615, LOC107779141, LOC107783617, LOC107784098, LOC107786489, LOC107797733, LOC107802759, LOC107809928, LOC107814091, LOC107820177, LOC107822500, LOC107830832
Replication factor C, C-terminal, and DNA clamp loader activity: LOC107760689, LOC107761191, LOC107763539, LOC107779141, LOC107783617, LOC107784098, LOC107797733, LOC107802759, LOC107820177, LOC107822500, LOC107830832
Replication factor C, C-terminal, and DNA clamp loader activity: LOC107761191, LOC107783617, LOC107784098, LOC107797733, LOC107822500
Replication factor C, C-terminal, and DNA clamp loader activity: LOC107760689, LOC107763539, LOC107779141, LOC107802759, LOC107830832
Ctf18 RFC-like complex, and DNA polymerase III subunits gamma and tau domain III: LOC107768618, LOC107778615, LOC107786489, LOC107809928, LOC107814091
DNA replication factor C complex, and Ctf18 RFC-like complex: LOC107766416, LOC107767254, LOC107780164, LOC107789591, LOC107791920, LOC107796756, LOC107796907, LOC107820319, LOC107832126, PCNA
Ctf18 RFC-like complex, and DNA polymerase III subunits gamma and tau domain III: LOC107766416, LOC107780164, LOC107791920, LOC107796756, LOC107832126
Mixed, incl. PCNA complex, and Checkpoint protein Rad17/Rad24: LOC107767254, LOC107789591, LOC107796907, LOC107820319, PCNA
